EMBL GEMs Caldibacillus debilis DSM 16016: Folate Metabolism
Organism: Caldibacillus debilis DSM 16016
7 reactions and 7 genes.
The model file names no subsystems; reactions are grouped by the subsystem or pathway that their identifiers have in BiGG, VMH, KEGG or MetaCyc, so a group may be only a fragment of its pathway.

- 7,8-Dihydrofolate + NADP+ <=> NADPH + Folate in the cytosol. Dihydrofolate reductase, encoded by WP_020155920.1.
- ATP + Formate + 5,6,7,8-Tetrahydrofolate => 10-Formyltetrahydrofolate + ADP + Phosphate in the cytosol. Formate-tetrahydrofolate ligase (EC 6.3.4.3), encoded by WP_020156429.1.
- H2O + 5,10-Methenyltetrahydrofolate <=> 10-Formyltetrahydrofolate + H+ in the cytosol. Methenyltetrahydrofolate cyclohydrolase (EC 3.5.4.9), encoded by WP_026499844.1.
- Glycolaldehyde + H2O + NAD+ => Glycolate + 2 H+ + NADH in the cytosol. Glycolaldehyde dehydrogenase (EC 1.2.1.21), encoded by WP_020153216.1 or WP_020153292.1.
- ATP + 2 Amino 4 hydroxy 6 hydroxymethyl 7 8 dihydropteridine => AMP + H+ + 2 Amino 4 hydroxy 6 hydroxymethyl 7 8 dihydropteridine diphosphate in the cytosol. 2-amino-4-hydroxy-6-hydroxymethyldihydropteridine diphosphokinase, encoded by WP_026499821.1.
- 4-Aminobenzoate + 2 Amino 4 hydroxy 6 hydroxymethyl 7 8 dihydropteridine diphosphate => Dihydropteroate + Diphosphate in the cytosol. Dihydropteroate synthase (EC 2.5.1.15), encoded by WP_026499822.1.
- 5,10-Methylenetetrahydrofolate + NADP+ <=> 5,10-Methenyltetrahydrofolate + NADPH in the cytosol. Methylenetetrahydrofolate dehydrogenase (NADP) (EC 1.5.1.5), encoded by WP_026499844.1.